DNA replication in Pollutimonas harenae

Class: Genetic information processing. Proteins placed by automatic annotation (unreviewed entries).

Member: ribonucleoside-diphosphate reductase (EC 1.17.4.1). Genes: H0A62_00550 (A0A853GPI5), H0A62_00545 (A0A853GTH4)
  a 2'-deoxyribonucleoside 5'-diphosphate + [thioredoxin]-disulfide + H2O = a ribonucleoside 5'-diphosphate + [thioredoxin]-dithiol [RHEA:23252]
